5-phospho-alpha-D-ribose 1-diphosphate biosynthesis in Emcibacter nanhaiensis

Class: Metabolic intermediate biosynthesis. Proteins placed by automatic annotation (unreviewed entries).

Sub-pathway: 5-phospho-alpha-D-ribose 1-diphosphate from D-ribose 5-phosphate (route I)
Step 1 of 1: ribose-phosphate diphosphokinase (EC 2.7.6.1). Genes: prs (FIV46_11600, A0A501PG58)
  D-ribose 5-phosphate + ATP = 5-phospho-alpha-D-ribose 1-diphosphate + AMP + H(+) [RHEA:15609]
